Organism: Rattus norvegicus (translated from human by orthology)

Regulation collected from pathway and interaction resources:
- Phosphorylation at Ser497 by Cdk1 [dbPTM; PMID 17081983]

Target: Rbbp5
Identifier: D3ZC01